Lysine biosynthesis in Pyrinomonas methylaliphatogenes type strain K22
Subsystem of EMBL GEMs Pyrinomonas methylaliphatogenes type strain K22, a genome-scale metabolic model of Pyrinomonas methylaliphatogenes type strain K22. It holds 4 reactions and 3 genes.
The model file names no subsystems; reactions are grouped by the subsystem or pathway that their identifiers have in BiGG, VMH, KEGG or MetaCyc, so a group may be only a fragment of its pathway.

1. Dihydrodipicolinate reductase (NADH) reversible (DHDPRx_r), EC 1.3.1.26
   2,3-Dihydrodipicolinate + H+ + NADH <-> NAD+ + 2,3,4,5-Tetrahydrodipicolinate  (cytosol)
   Genes: WP_041975353.1

2. L-2,3,4,5-tetrahydrodipicolinate N2-acetyltransferase (THPAT), EC 2.3.1.89
   Acetyl-CoA + H2O + 2,3,4,5-Tetrahydrodipicolinate -> CoA + N-Acetyl-L-2-amino-6-oxopimelate  (cytosol)
   Genes: WP_041976931.1

3. E N-acetyl-L,L-diaminopimelate aminotransferase (ADAPAT), EC 2.6.1.-
   L-Glutamate + N-Acetyl-L-2-amino-6-oxopimelate <-> 2-Oxoglutarate + N6-Acetyl-LL-2,6-diaminoheptanedioate  (cytosol)
   Genes: WP_060635449.1

4. N-acetyl-L,L-diaminopimelate deacetylase (DAPDA), EC 3.5.1.47
   H2O + N6-Acetyl-LL-2,6-diaminoheptanedioate <-> LL-2,6-Diaminoheptanedioate + Acetate  (cytosol)